Organism: Bifidobacterium leontopitheci. Proteins placed by automatic annotation (unreviewed entries).

Sub-pathway: AMP from IMP
Step 1 of 2: adenylosuccinate synthase (EC 6.3.4.4). Genes: purA (F7D09_1984, A0A6I1GDC3)
  IMP + L-aspartate + GTP = N(6)-(1,2-dicarboxyethyl)-AMP + GDP + phosphate + 2 H(+) [RHEA:15753]

Pathway: AMP biosynthesis via de novo pathway (purine metabolism) in Bifidobacterium leontopitheci.
